Organism: Marchantia polymorpha
Source: MapMan bin assignment (MapMan store resource 538)

Genes assigned to this bin (1):
- mapoly0008s0275

MapMan bin: Protein modification > glycosylation > N-linked glycosylation > oligosaccharyl transferase (OST) complex > component OST1
Identifier: 18.1.1.5.1
Parent bin: Protein modification > glycosylation > N-linked glycosylation > oligosaccharyl transferase (OST) complex
